One subsystem of 1755241.3 (emmamglass/ProbioticsAndWomensHealth), a genome-scale metabolic model of Anaerococcus nagyae: 5 reactions and 9 genes.
The model file names no subsystems; reactions are grouped by the subsystem or pathway that their identifiers have in BiGG, VMH, KEGG or MetaCyc, so a group may be only a fragment of its pathway.
The model names genes by KEGG entries, such as phar:NCTC13077_01036. These are probably homologs, not this organism's own genes.

reaction | equation | compartment | EC | gene rule | PMID
ATP:carbamate phosphotransferase | Carbamate + ATP <-> ADP + Carbamoylphosphate | cytosol | 2.7.2.2 | phar:NCTC13077_01036 or haxi:HAALTHF_04080n or ctc:CTC_01706 | -
Hydroxylamine Reductase (Nadh) | Hydroxylamine + NADH + 2 H+ -> H2O + NAD + NH3 | cytosol | 1.7.1.10, 1.7.99.1 | metc:MTCT_1320 or apr:Apre_0219 or cpy:Cphy_2846 | -
reduced ferredoxin:dinitrogen oxidoreductase (ATP-hydrolysing) | N2 + 8 Reducedferredoxin + 16 H2O + 16 ATP <-> 8 Oxidizedferredoxin + H2 + 16 ADP + 16 Phosphate + 2 NH3 + 6 H+ | cytosol | 1.18.6.1 | aoe:Clos_0309 or mig:Metig_1207 | -
Ammonia:ferredoxin oxidoreductase | 2 H2O + NH3 + 6 Oxidizedferredoxin <-> 7 H+ + Nitrite + 6 Reducedferredoxin | cytosol | 1.7.7.1 | - | -
ammonium-hydroxide:NADP+ oxidoreductase | Nitrite + 3 NADH + 4 H+ -> NH4OH + H2O + 3 NAD | cytosol | 1.7.1.4 | spoa:EQM13_12055 | -

Genes: aoe:Clos_0309, mig:Metig_1207, phar:NCTC13077_01036, haxi:HAALTHF_04080n, ctc:CTC_01706, spoa:EQM13_12055, metc:MTCT_1320, apr:Apre_0219, cpy:Cphy_2846

Subsystem: Nitrogen metabolism